Glycerol degradation via glycerol kinase pathway in Aurantimonas manganoxydans SI85-9A1

Class: Polyol metabolism. Proteins placed by automatic annotation (unreviewed entries).

Sub-pathway: sn-glycerol 3-phosphate from glycerol
Step 1 of 1: glycerol kinase (EC 2.7.1.30). Genes: glpK (SI859A1_01129, Q1YEE6)
  glycerol + ATP = sn-glycerol 3-phosphate + ADP + H(+) [RHEA:21644]
